Galactose metabolism in Cutibacterium acnes ERR2221336
Subsystem of AGORA2 Cutibacterium acnes ERR2221336, a genome-scale metabolic model of Cutibacterium acnes ERR2221336, version 2.01. It holds 5 reactions and 6 genes.

1. b-galactosidase, EC 3.2.1.23
   Water + Lactose => D-Galactose + D-glucose  (cytosol)
   Genes: ERR2221336.contigs.RAST.CDS.704 or ERR2221336.contigs.RAST.CDS.830

2. Galactokinase, EC 2.7.1.6
   ATP + D-Galactose => ADP + D-galactopyranose 1-phosphate + proton  (cytosol)
   Genes: ERR2221336.contigs.RAST.CDS.57 or ERR2221336.contigs.RAST.CDS.1542

3. UDPglucose-Hexose-1-Phosphate Uridylyltransferase, EC 2.7.7.12
   D-galactopyranose 1-phosphate + UDPglucose <=> D-Glucose 1-phosphate + UDP-D-galactose(2-)  (cytosol)

4. UTP-Glucose-1-Phosphate Uridylyltransferase, EC 2.7.7.9
   D-Glucose 1-phosphate + proton + UTP <=> Diphosphate + UDPglucose  (cytosol)
   Genes: ERR2221336.contigs.RAST.CDS.933

5. UDPglucose 4-Epimerase, EC 5.1.3.2
   UDPglucose <=> UDP-D-galactose(2-)  (cytosol)
   Genes: ERR2221336.contigs.RAST.CDS.1394

Genes: ERR2221336.contigs.RAST.CDS.57, ERR2221336.contigs.RAST.CDS.1542, ERR2221336.contigs.RAST.CDS.933, ERR2221336.contigs.RAST.CDS.704, ERR2221336.contigs.RAST.CDS.830, ERR2221336.contigs.RAST.CDS.1394